Pathway: Aminobenzoate degradation - Pseudoduganella armeniaca
KEGG pathway masz00627
Organism: Pseudoduganella armeniaca (Prokaryotes > Bacteria > Betaproteobacteria > Pseudoduganella)
Derived from the reference map by orthology, which does not show that the pathway is active here.
Class: Metabolism > Xenobiotics biodegradation and metabolism

Reactions
- Anthranilate => Anthraniloyl-CoA. ATP + Anthranilate + CoA <=> AMP + Diphosphate + Anthraniloyl-CoA (R00982, EC 6.2.1.32). Catalysed by 2-aminobenzoate-CoA ligase: C9I28_09615.
- Anthraniloyl-CoA => 2-Amino-5-oxocyclohex-1-enecarbonyl-CoA. Anthraniloyl-CoA + Oxygen + 2 NADH + 2 H+ <=> 2-Amino-5-oxocyclohex-1-enecarbonyl-CoA + H2O + 2 NAD+ (R03998, EC 1.14.13.40). Catalysed by anthraniloyl-CoA monooxygenase: C9I28_09620.
- Anthraniloyl-CoA => 2-Amino-5-oxocyclohex-1-enecarbonyl-CoA. Anthraniloyl-CoA + Oxygen + 2 NADPH + 2 H+ <=> 2-Amino-5-oxocyclohex-1-enecarbonyl-CoA + H2O + 2 NADP+ (R03999, EC 1.14.13.40). Catalysed by anthraniloyl-CoA monooxygenase: C9I28_09620.
- Phenol => 4-Hydroxybenzoate. 4-Hydroxybenzoate <=> Phenol + CO2 (R01238, EC 4.1.1.61). Catalysed by flavin prenyltransferase: C9I28_01010.
- Thiobenzamide => Thiobenzamide S-oxide. Thiobenzamide + Oxygen + NADPH + H+ <=> Thiobenzamide S-oxide + NADP+ + H2O (R07836, EC 1.14.13.-). Catalysed by monooxygenase: C9I28_12635.
- Thiobenzamide S-oxide => Thiobenzamide S,S-dioxide. Thiobenzamide S-oxide + NADPH + H+ + Oxygen <=> Thiobenzamide S,S-dioxide + NADP+ + H2O (R07837, EC 1.14.13.-). Catalysed by monooxygenase: C9I28_12635.
- Benzamide => Benzoate. Benzamide + H2O <=> Benzoate + Ammonia (R05590, EC 3.5.1.4). Catalysed by amidase: C9I28_11145, C9I28_19605.
- 3-Hydroxyaminophenol <=> Aminohydroquinone (R06988, EC 5.4.4.3). Catalysed by 3-(hydroxyamino)phenol mutase: glnA (C9I28_08095).
- 3-Hydroxyaminophenol <=> 4-Aminocatechol (R09284, EC 5.4.4.3). Catalysed by 3-(hydroxyamino)phenol mutase: glnA.
